AGORA2 Subdoligranulum sp 4 3 54A2FAA: Valine, leucine, and isoleucine metabolism
Organism: Subdoligranulum sp 4 3 54A2FAA
21 reactions and 13 genes.

- (R)-2,3-Dihydroxy-3-methylpentanoate + NADP+ <=> (R)-3-Hydroxy-3-methyl-2-oxopentanoate + H+ + NADPH in the cytosol. (R)-2,3-Dihydroxy-3-methylpentanoate:NADP+ oxidoreductase (EC 1.1.1.86), encoded by HMPREF1032_RS18475.
- (S)-2-Aceto-2-hydroxybutanoate <=> (R)-3-Hydroxy-3-methyl-2-oxopentanoate in the cytosol. (S)-2-Aceto-2-hydroxybutanoate isomerase (EC 1.1.1.86, 5.4.99.3), encoded by HMPREF1032_RS18475.
- 2 isobutyryl-CoA(4-) + O2 => 2 2-Methylprop-2-enoyl-CoA + 2 H2O in the cytosol. acyl-CoA dehydrogenase (Isobutiryl-CoA) (EC 1.3.8.1), encoded by HMPREF1032_RS03690.
- (R)-2,3-Dihydroxy-3-methylbutanoate => 3-methyl-2-oxobutanoate + H2O in the cytosol. dihydroxy-acid dehydratase (2,3-dihydroxy-3-methylbutanoate) (EC 4.2.1.9), encoded by HMPREF1032_RS06225 or HMPREF1032_RS04760 or HMPREF1032_RS00710.
- 3-Carboxy-3-hydroxy-4-methylpentanoate + CoA + H+ <=> 3-methyl-2-oxobutanoate + Acetyl-CoA + H2O in the cytosol. 3-methyl-2-oxobutanoate synthase (EC 2.3.3.13, 4.1.3.12), encoded by HMPREF1032_RS12185.
- 2-Oxoglutarate + L-valine <=> 3-methyl-2-oxobutanoate + L-glutamate in the cytosol. Valine Transaminase (EC 2.6.1.42, 2.6.1.6), encoded by HMPREF1032_RS09790.
- 2-Oxoglutarate + L-isoleucine <=> 3-methyl-2-oxopentanoate + L-glutamate in the cytosol. Isoleucine Transaminase (EC 2.6.1.42), encoded by HMPREF1032_RS09790.
- 3-methyl-2-oxopentanoate + CoA + NAD+ => 2-methylbutanoyl-CoA(4-) + CO2 + NADH in the cytosol. 2-oxoisovalerate dehydrogenase (acylating; 3-methyl-2-oxopentanoate) (EC 1.2.1.25), no gene assigned.
- 2 2-methylbutanoyl-CoA(4-) + O2 => 2 2-methylcrotonoyl-CoA(4-) + 2 H2O in the cytosol. (S)-2-methylbutanoyl-CoA:oxygen 2,3-oxidoreductase (EC 1.3.8.1), encoded by HMPREF1032_RS03690.
- 2-Oxoglutarate + L-leucine <=> 4-methyl-2-oxopentanoate + L-glutamate in the cytosol. Leucine Transaminase (EC 2.6.1.42, 2.6.1.6, 2.6.1.67), encoded by HMPREF1032_RS09790.
- 4-methyl-2-oxopentanoate + CoA + NAD+ <=> CO2 + Isovaleryl-CoA + NADH in the cytosol. 2-oxoisovalerate dehydrogenase (acylating; 4-methyl-2-oxopentaoate) (EC 1.2.1.25), no gene assigned.
- (R)-2,3-Dihydroxy-3-methylpentanoate => 3-methyl-2-oxopentanoate + H2O in the cytosol. Dihydroxy-acid dehydratase (2,3-dihydroxy-3-methylpentanoate) (EC 4.2.1.9), encoded by HMPREF1032_RS00710 or HMPREF1032_RS04760 or HMPREF1032_RS06225.
- 3-Carboxy-2-hydroxy-4-methylpentanoate + NAD+ <=> 3-Carboxy-4-methyl-2-oxopentanoate + H+ + NADH in the cytosol. 3-isopropylmalate dehydrogenase (EC 1.1.1.85), encoded by HMPREF1032_RS16825 or HMPREF1032_RS12200.
- 3-Carboxy-2-hydroxy-4-methylpentanoate <=> 2-Isopropylmaleate + H2O in the cytosol. 3-isopropylmalate dehydratase (EC 4.2.1.33), encoded by HMPREF1032_RS12195 or HMPREF1032_RS12190 or (HMPREF1032_RS12190 and HMPREF1032_RS12195).
- 2-Isopropylmaleate + H2O <=> 3-Carboxy-3-hydroxy-4-methylpentanoate in the cytosol. 2-isopropylmalate hydratase (EC 4.2.1.33), encoded by HMPREF1032_RS12195 or HMPREF1032_RS12190 or (HMPREF1032_RS12195 and HMPREF1032_RS12190).
- (R)-2,3-Dihydroxy-3-methylbutanoate + NADP+ <=> (S)-2-Acetolactate + H+ + NADPH in the cytosol. ketol-acid reductoisomerase (2,3-dihydroxy-3-methylbutanoate) (EC 1.1.1.86), encoded by HMPREF1032_RS18475.
- (S)-2-Acetolactate + Thiamine diphosphate <=> Hydroxy ethyl Thiamin diphosphate + Pyruvate in the cytosol. 2-Acetolactate pyruvate-lyase (carboxylating) (EC 2.2.1.6), encoded by HMPREF1032_RS18480 and HMPREF1032_RS18485.
- 2-Oxobutanoate + Hydroxy ethyl Thiamin diphosphate <=> (S)-2-Aceto-2-hydroxybutanoate + Thiamine diphosphate in the cytosol. (S)-2-Aceto-2-hydroxybutanoate pyruvate-lyase (carboxylating) (EC 2.2.1.6), encoded by HMPREF1032_RS18485 and HMPREF1032_RS18480.
- H+ + Pyruvate + Thiamine diphosphate => CO2 + Hydroxy ethyl Thiamin diphosphate in the cytosol. pyruvatethiamin diphosphate acetaldehydetransferase (EC 2.2.1.6), encoded by HMPREF1032_RS18485 and HMPREF1032_RS18480.
- (S)-2-Acetolactate <=> 2-Oxo-3-hydroxyisovalerate in the cytosol. (S)-2-Acetolactate isomerase (EC 5.4.99.3, 1.1.1.86), encoded by HMPREF1032_RS18475.
- (R)-2,3-Dihydroxy-3-methylbutanoate + NADP+ <=> 2-Oxo-3-hydroxyisovalerate + H+ + NADPH in the cytosol. ketol-acid reductoisomerase (2,3-dihydroxy-3-methylbutanoate) (EC 1.1.1.86), encoded by HMPREF1032_RS18475.

Genes: HMPREF1032_RS18475, HMPREF1032_RS12185, HMPREF1032_RS18485, HMPREF1032_RS18480, HMPREF1032_RS03690, HMPREF1032_RS06225, HMPREF1032_RS04760, HMPREF1032_RS00710, HMPREF1032_RS09790, HMPREF1032_RS16825, HMPREF1032_RS12200, HMPREF1032_RS12195, HMPREF1032_RS12190